Cofactor and Prosthetic Group Biosynthesis in Aureimonas ureilytica NS365
Subsystem of EMBL GEMs Aureimonas ureilytica NS365, a genome-scale metabolic model of Aureimonas ureilytica NS365. It holds 130 reactions and 113 genes.
The model file names no subsystems; reactions are grouped by the subsystem or pathway that their identifiers have in BiGG, VMH, KEGG or MetaCyc, so a group may be only a fragment of its pathway.

1. 4-amino-4-deoxychorismate synthase, EC 2.6.1.85
   Chorismate + L-Glutamine → 4-amino-4-deoxychorismate + L-Glutamate  (cytosol)
   Genes: WP_058601920.1 and WP_058601921.1

2. 4-aminobenzoate synthase, EC 4.1.3.38
   4-amino-4-deoxychorismate → 4-Aminobenzoate + H+ + Pyruvate  (cytosol)

3. Dihydropteroate synthase, EC 2.5.1.15
   4-Aminobenzoate + 6-hydroxymethyl-dihydropterin pyrophosphate → Dihydropteroate + Diphosphate  (cytosol)
   Genes: WP_058599594.1

4. Dihydrofolate synthase, EC 6.3.2.17
   ATP + Dihydropteroate + L-Glutamate → ADP + 7,8-Dihydrofolate + H+ + Phosphate  (cytosol)
   Genes: WP_058601092.1

5. Dihydrofolate reductase, EC 1.5.1.3
   7,8-Dihydrofolate + H+ + NADPH ⇌ NADP+ + 5,6,7,8-Tetrahydrofolate  (cytosol)
   Genes: WP_058600661.1

6. Glutamyl-tRNA synthetase, EC 6.1.1.24
   ATP + L-Glutamate + TRNA (Glu) → AMP + L-Glutamyl-tRNA(Glu) + Diphosphate  (cytosol)
   Genes: WP_058598372.1 or WP_058599581.1

7. Glutamyl-tRNA reductase, EC 1.2.1.70
   L-Glutamyl-tRNA(Glu) + H+ + NADPH → L-Glutamate 1-semialdehyde + NADP+ + TRNA (Glu)  (cytosol)

8. Glutamate-1-semialdehyde aminotransferase, EC 5.4.3.8
   L-Glutamate 1-semialdehyde ⇌ 5-Amino-4-oxopentanoate  (cytosol)
   Genes: WP_058601214.1

9. Porphobilinogen synthase, EC 4.2.1.24
   2 5-Amino-4-oxopentanoate → H+ + 2 H2O + Porphobilinogen  (cytosol)
   Genes: WP_058599637.1

10. Hydroxymethylbilane synthase, EC 4.3.1.8
   H2O + 4 Porphobilinogen → Hydroxymethylbilane + 4 Ammonium  (cytosol)
   Genes: WP_058599411.1

11. Uroporphyrinogen-III synthase, EC 4.2.1.75
   Hydroxymethylbilane → H2O + Uroporphyrinogen III  (cytosol)

12. Uroporphyrinogen methyltransferase, EC 2.1.1.107
   2 S-Adenosyl-L-methionine + Uroporphyrinogen III → 2 S-Adenosyl-L-homocysteine + Dihydrosirohydrochlorin + H+  (cytosol)
   Genes: WP_058598578.1

13. Sirohydrochlorin dehydrogenase (NAD), EC 1.3.1.76
   Dihydrosirohydrochlorin + NAD+ → H+ + NADH + Sirohydrochlorin  (cytosol)
   Genes: WP_058598578.1

14. Sirohydrochlorin ferrochelatase, EC 4.99.1.4
   Fe2+ + Sirohydrochlorin → 3 H+ + Siroheme  (cytosol)
   Genes: WP_058598578.1

15. Uroporphyrinogen decarboxylase (uroporphyrinogen III), EC 4.1.1.37
   4 H+ + Uroporphyrinogen III → 4 CO2 + Coproporphyrinogen III  (cytosol)
   Genes: WP_058602213.1

16. Coproporphyrinogen oxidase (O2 required), EC 1.3.3.3
   Coproporphyrinogen III + 2 H+ + O2 → 2 CO2 + 2 H2O + Protoporphyrinogen IX  (cytosol)
   Genes: WP_058601150.1 or WP_058602248.1

17. Protoporphyrinogen oxidase (aerobic), EC 1.3.3.4
   1.5 O2 + Protoporphyrinogen IX → 3 H2O + Protoporphyrin  (cytosol)
   Genes: WP_058598664.1 or WP_058602211.1

18. Ferrochelatase, EC 4.99.1.1
   Fe2+ + Protoporphyrin → 2 H+ + Protoheme  (cytosol)
   Genes: WP_058601850.1

19. Heme O synthase, EC 2.5.1.-
   Farnesyl diphosphate + H2O + Protoheme → Heme O + Diphosphate  (cytosol)
   Genes: WP_058600530.1

20. Oxygen Independent coproporphyrinogen-III oxidase, EC 1.3.99.22
   2 S-Adenosyl-L-methionine + Coproporphyrinogen III → 2 CO2 + 2 5'-Deoxyadenosine + 2 L-Methionine + Protoporphyrinogen IX  (cytosol)
   Genes: WP_058601150.1 or WP_058601496.1

21. 5'-deoxyadenosine nuclosidase
   5'-Deoxyadenosine + H2O → 5'-deoxyribose + Adenine  (cytosol)
   Genes: WP_058600225.1

22. O-Phospho-4-hydroxy-L-threonine:2-oxoglutarate aminotransferase, EC 2.6.1.52
   L-Glutamate + 2-Oxo-3-hydroxy-4-phosphobutanoate ⇌ 2-Oxoglutarate + O-Phospho-4-hydroxy-L-threonine  (cytosol)

23. 4-Hydroxy-L-threonine synthase, EC 4.2.3.1
   H2O + O-Phospho-4-hydroxy-L-threonine → 4-Hydroxy-L-threonine + Phosphate  (cytosol)
   Genes: WP_058602135.1

24. Pyridoxine 5'-phosphate synthase
   1-deoxy-D-xylulose 5-phosphate + NAD+ + O-Phospho-4-hydroxy-L-threonine → CO2 + H+ + 2 H2O + NADH + Pyridoxine 5'-phosphate + Phosphate  (cytosol)
   Genes: WP_058599349.1 and WP_058599802.1

25. Pyridoxine 5'-phosphate oxidase, EC 1.4.3.5
   O2 + Pyridoxine 5'-phosphate → Hydrogen peroxide + Pyridoxal 5'-phosphate  (cytosol)
   Genes: WP_058599260.1 or WP_058600548.1 or WP_058602106.1

26. D-alanine transaminase
   D-Alanine + Pyridoxal 5'-phosphate → Pyridoxamine 5'-phosphate + Pyruvate  (cytosol)
   Genes: WP_058599619.1

27. Hypothetical enyme, EC 3.1.3.74
   H2O + Pyridoxamine 5'-phosphate → Phosphate + Pyridoxamine  (cytosol)

28. Pyridoxamine kinase, EC 2.7.1.35
   ATP + Pyridoxamine → ADP + H+ + Pyridoxamine 5'-phosphate  (cytosol)
   Genes: WP_058602175.1

29. Pyridoxamine 5'-phosphate oxidase, EC 1.4.3.5
   H2O + O2 + Pyridoxamine 5'-phosphate → Hydrogen peroxide + Ammonium + Pyridoxal 5'-phosphate  (cytosol)
   Genes: WP_058599260.1 or WP_058600548.1 or WP_058602106.1

30. Alanine transaminase
   L-Alanine + Pyridoxal 5'-phosphate → Pyridoxamine 5'-phosphate + Pyruvate  (cytosol)
   Genes: WP_058599619.1

31. Pyridoxal 5-phosphate phosphatase, EC 3.1.3.74
   H2O + Pyridoxal 5'-phosphate → Phosphate + Pyridoxal  (cytosol)
   Genes: WP_058600079.1 or WP_058602175.1

32. Pyridoxal kinase, EC 2.7.1.35
   ATP + Pyridoxal → ADP + H+ + Pyridoxal 5'-phosphate  (cytosol)
   Genes: WP_058602175.1

33. Pyridoxine 5-phosphate phosphatase, EC 3.1.3.74
   H2O + Pyridoxine 5'-phosphate → Phosphate + Pyridoxine  (cytosol)
   Genes: WP_058602175.1

34. Pyridoxine kinase, EC 2.7.1.35
   ATP + Pyridoxine → ADP + H+ + Pyridoxine 5'-phosphate  (cytosol)
   Genes: WP_058602175.1

35. S-adenosylmethione:2-demthylmenaquinole methyltransferase (menaquinone 8), EC 2.1.1.163
   2-Demethylmenaquinol 8 + S-Adenosyl-L-methionine → S-Adenosyl-L-homocysteine + H+ + Menaquinol 8  (cytosol)
   Genes: WP_058599150.1

36. Biotin synthase (ala-L producing)
   L-Cysteine + Dethiobiotin → L-Alanine + Biotin + 2 H+  (cytosol)
   Genes: WP_058599036.1

37. Biotin synthase, EC 2.8.1.6
   Dethiobiotin + 2 Sulfur ⇌ Biotin + Hydrogen sulfide  (cytosol)

38. Biotin synthase, EC 2.8.1.6
   S-Adenosyl-L-methionine + Dethiobiotin + Sulfur → Biotin + 5'-Deoxyadenosine + H+ + L-Methionine  (cytosol)
   Genes: WP_058599036.1

39. Cyclic pyranopterin monophosphate synthase, EC 4.1.99.18
   GTP + H2O → Cyclic pyranopterin monophosphate + Diphosphate  (cytosol)
   Genes: WP_058598368.1 and WP_058598984.1

40. Molybdopterin synthase
   Cyclic pyranopterin monophosphate + Cu2+ + 2 MoaD Protein with thiocarboxylate → 5 H+ + 2 MoaD Protein with carboxylate + Molybdopterin  (cytosol)
   Genes: WP_058599793.1 and WP_058599794.1

41. Molybdopterin synthase sulfurylase
   ATP + H+ + MoaD Protein with carboxylate → MoaD Protein with bound AMP + Diphosphate  (cytosol)

42. MoaD sulfuration (nadh, assumed)
   IscS with bound sulfur + MoaD Protein with bound AMP + NADH → AMP + IscS sulfur acceptor protein + MoaD Protein with thiocarboxylate + NAD+  (cytosol)

43. ISC Cysteine desulfuration
   L-Cysteine + IscS sulfur acceptor protein → L-Alanine + IscS with bound sulfur  (cytosol)
   Genes: WP_058598316.1

44. Molybdopterin adenylyltransferase, EC 2.7.7.75
   ATP + H+ + Molybdopterin → Adenylated molybdopterin + Diphosphate  (cytosol)
   Genes: WP_058600884.1

45. Bis-molybdenum cofactor synthase
   Molybdenum cofactor + Adenylated molybdopterin → AMP + Bis-molybdenum cofactor + Cu2+  (cytosol)
   Genes: WP_058598369.1

46. Bis-molybdopterin guanine dinucleotide synthase (single GDP)
   Bis-molybdenum cofactor + GTP + H+ → Bis-molybdopterin mono-guanine dinucleotide + Diphosphate  (cytosol)
   Genes: WP_058598988.1

47. Bis-molybdopterin guanine dinucleotide synthase
   Bis-molybdopterin mono-guanine dinucleotide + GTP + H+ → Bis-molybdopterin guanine dinucleotide + Diphosphate  (cytosol)
   Genes: WP_058598988.1

48. Molybdenum cofactor synthase
   2 H+ + Molybdate + Adenylated molybdopterin → AMP + Cu2+ + H2O + Molybdenum cofactor  (cytosol)
   Genes: WP_058598369.1

49. 3,4-Dihydroxy-2-butanone-4-phosphate synthase, EC 4.1.99.12
   D-Ribulose 5-phosphate → 3,4-dihydroxy-2-butanone 4-phosphate + Formate + H+  (cytosol)
   Genes: WP_058600685.1

50. Riboflavin synthase, EC 2.5.1.78
   4-(1-D-Ribitylamino)-5-aminouracil + 3,4-dihydroxy-2-butanone 4-phosphate → 6,7-Dimethyl-8-(1-D-ribityl)lumazine + 2 H2O + Phosphate  (cytosol)
   Genes: WP_058599616.1 or (WP_058599616.1 and WP_058599636.1)

51. Riboflavin synthase, EC 2.5.1.9
   2 6,7-Dimethyl-8-(1-D-ribityl)lumazine → 4-(1-D-Ribitylamino)-5-aminouracil + Riboflavin  (cytosol)
   Genes: WP_058599616.1 or WP_058599636.1 or WP_058600357.1 or (WP_058599616.1 and WP_058599636.1)

52. Riboflavin kinase, EC 2.7.1.26
   ATP + Riboflavin → ADP + FMN + H+  (cytosol)
   Genes: WP_058601387.1 or WP_058601523.1

53. FMN adenylyltransferase, EC 2.7.7.2
   ATP + FMN + H+ → FAD + Diphosphate  (cytosol)
   Genes: WP_058601523.1

54. FMN reductase, EC 1.5.1.42
   FMN + H+ + NADH → Reduced FMN + NAD+  (cytosol)
   Genes: WP_058598948.1 or WP_058599786.1

55. FMN reductase, EC 1.5.1.39
   FMN + H+ + NADPH → Reduced FMN + NADP+  (cytosol)
   Genes: WP_058598948.1

56. 1,4-dihydroxy-2-napthoyl-CoA synthase
   H+ + O-Succinylbenzoyl-CoA → 1,4-dihydroxy-2-napthoyl-CoA + H2O  (cytosol)

57. 1,4-dihydroxy-2-napthoyl-CoA thioesterase
   1,4-dihydroxy-2-napthoyl-CoA + H2O → CoA + 1,4-Dihydroxy-2-naphthoate + H+  (cytosol)
   Genes: WP_058600950.1

58. 1,4-dihydroxy-2-naphthoate octaprenyltransferase
   1,4-Dihydroxy-2-naphthoate + All-trans-Octaprenyl diphosphate → 2-Demethylmenaquinone 8 + CO2 + H+ + Diphosphate  (cytosol)

59. S-adenosylmethione:2-demethylmenaquinone methyltransferase
   2-Demethylmenaquinone 8 + S-Adenosyl-L-methionine → S-Adenosyl-L-homocysteine + H+ + Menaquinone 8  (cytosol)
   Genes: WP_058599150.1 or WP_082684726.1

60. 1-Deoxy-D-xylulose kinase, EC 2.7.1
   ATP + 1-deoxy-D-xylulose → ADP + 1-deoxy-D-xylulose 5-phosphate + H+  (cytosol)
   Genes: WP_058599831.1 or WP_058599865.1

61. 1-deoxy-D-xylulose reductoisomerase, EC 1.1.1.267
   1-deoxy-D-xylulose 5-phosphate + H+ + NADPH → 2-C-methyl-D-erythritol 4-phosphate + NADP+  (cytosol)

62. 2-C-methyl-D-erythritol 4-phosphate cytidylyltransferase, EC 2.7.7.60
   2-C-methyl-D-erythritol 4-phosphate + CTP + H+ → 4-(cytidine 5'-diphospho)-2-C-methyl-D-erythritol + Diphosphate  (cytosol)

63. 4-(cytidine 5'-diphospho)-2-C-methyl-D-erythritol kinase, EC 2.7.1.148
   4-(cytidine 5'-diphospho)-2-C-methyl-D-erythritol + ATP → 2-phospho-4-(cytidine 5'-diphospho)-2-C-methyl-D-erythritol + ADP + H+  (cytosol)
   Genes: WP_058600883.1

64. 2-C-methyl-D-erythritol 2,4-cyclodiphosphate synthase, EC 4.6.1.12
   2-phospho-4-(cytidine 5'-diphospho)-2-C-methyl-D-erythritol → 2-C-methyl-D-erythritol 2,4-cyclodiphosphate + CMP  (cytosol)
   Genes: WP_058598350.1

65. 2C-methyl-D-erythritol 2,4 cyclodiphosphate dehydratase
   2-C-methyl-D-erythritol 2,4-cyclodiphosphate + NADH → 1-hydroxy-2-methyl-2-(E)-butenyl 4-diphosphate + H2O + NAD+  (cytosol)
   Genes: WP_058598886.1 or WP_058601071.1

66. 1-hydroxy-2-methyl-2-(E)-butenyl 4-diphosphate reductase (dmpp), EC 1.17.1.2
   H+ + 1-hydroxy-2-methyl-2-(E)-butenyl 4-diphosphate + NADH → Dimethylallyl diphosphate + H2O + NAD+  (cytosol)
   Genes: WP_058598855.1 or WP_058600535.1

67. Dimethylallyltranstransferase, EC 2.5.1.1
   Dimethylallyl diphosphate + Isopentenyl diphosphate → Geranyl diphosphate + Diphosphate  (cytosol)
   Genes: WP_058598881.1 or WP_058599965.1

68. Geranyltranstransferase, EC 2.5.1.10
   Geranyl diphosphate + Isopentenyl diphosphate → Farnesyl diphosphate + Diphosphate  (cytosol)
   Genes: WP_058598881.1 or WP_058599963.1 or WP_058599965.1

69. Octaprenyl pyrophosphate synthase, EC 2.5.1.90
   Farnesyl diphosphate + 5 Isopentenyl diphosphate → All-trans-Octaprenyl diphosphate + 5 Diphosphate  (cytosol)
   Genes: WP_058600881.1

70. Hydroxybenzoate octaprenyltransferase, EC 2.5.1.39
   4-Hydroxybenzoate + All-trans-Octaprenyl diphosphate → 3-Octaprenyl-4-hydroxybenzoate + Diphosphate  (cytosol)
   Genes: WP_058600508.1

71. Octaprenyl-hydroxybenzoate decarboxylase, EC 4.1.1.98
   3-Octaprenyl-4-hydroxybenzoate + H+ → 2-Octaprenylphenol + CO2  (cytosol)

72. 2-Octaprenylphenol hydroxylase
   2-Octaprenylphenol + 0.5 O2 → 2-Octaprenyl-6-hydroxyphenol  (cytosol)
   Genes: WP_082684425.1

73. Undecaprenyl diphosphate synthase, EC 2.5.1, 2.5.1.31, 2.5.1.
   Farnesyl diphosphate + 8 Isopentenyl diphosphate → 8 Diphosphate + Undecaprenyl diphosphate  (cytosol)
   Genes: WP_058602503.1 or WP_082640446.1

74. Isopentenyl-diphosphate D-isomerase, EC 5.3.3.2
   Isopentenyl diphosphate ⇌ Dimethylallyl diphosphate  (cytosol)
   Genes: WP_058599966.1

75. 1-hydroxy-2-methyl-2-(E)-butenyl 4-diphosphate reductase (ipdp), EC 1.17.1.2
   H+ + 1-hydroxy-2-methyl-2-(E)-butenyl 4-diphosphate + NADH → H2O + Isopentenyl diphosphate + NAD+  (cytosol)
   Genes: WP_058598855.1 or WP_058600535.1

76. Erythrose 4-phosphate dehydrogenase, EC 1.2.1.72
   D-Erythrose 4-phosphate + H2O + NAD+ ⇌ 4-Phospho-D-erythronate + 2 H+ + NADH  (cytosol)
   Genes: WP_058600828.1

77. Erythronate 4-phosphate (4per) dehydrogenase, EC 1.1.1.290
   4-Phospho-D-erythronate + NAD+ ⇌ H+ + NADH + 2-Oxo-3-hydroxy-4-phosphobutanoate  (cytosol)
   Genes: WP_058598525.1

78. FAD reductase, EC 1.5.1.45
   FAD + H+ + NADH → FADH2 + NAD+  (cytosol)
   Genes: WP_058600330.1

79. GDP diphosphokinase, EC 2.7.6.5
   ATP + GDP → AMP + H+ + Guanosine 3',5'-bis(diphosphate)  (cytosol)
   Genes: WP_058599852.1 or WP_058602311.1

80. Guanosine-3',5'-bis(diphosphate) 3'-diphosphatase, EC 3.1.7.2
   H2O + Guanosine 3',5'-bis(diphosphate) → GDP + Diphosphate  (cytosol)
   Genes: WP_058598343.1 or WP_058602311.1

81. Glutathione oxidoreductase, EC 1.8.1.7
   Oxidized glutathione + H+ + NADPH ⇌ 2 Reduced glutathione + NADP+  (cytosol)
   Genes: WP_058599576.1

82. Formaldehyde glutathione ligase (spontaneous), EC 4.4.1.22
   Formaldehyde + Reduced glutathione ⇌ Hydroxymethylglutathione  (cytosol)
   Genes: none (spontaneous)

83. Formaldehyde dehydrogenase, EC 1.1.1, 1.1.1.284
   Hydroxymethylglutathione + NAD+ ⇌ S-Formylglutathione + H+ + NADH  (cytosol)
   Genes: WP_058599516.1

84. S-Formylglutathione hydralase, EC 3.1.2.12
   S-Formylglutathione + H2O → Formate + Reduced glutathione + H+  (cytosol)
   Genes: WP_058599388.1

85. Glutathione hydralase (periplasmic), EC 3.4.19, 3.4.19.13
   Reduced glutathione + H2O → Cys-Gly + L-Glutamate  (periplasm)
   Genes: WP_058601354.1

86. GTP cyclohydrolase I, EC 3.5.4.16
   GTP + H2O → 2-Amino-4-hydroxy-6-(erythro-1,2,3-trihydroxypropyl)dihydropteridine triphosphate + Formate + H+  (cytosol)
   Genes: WP_058600684.1 or WP_058602379.1

87. Dihydroneopterin triphosphate pyrophosphatase, EC 3.6.1.67
   2-Amino-4-hydroxy-6-(erythro-1,2,3-trihydroxypropyl)dihydropteridine triphosphate + H2O → Dihydroneopterin monophosphate + H+ + Diphosphate  (cytosol)
   Genes: WP_058598650.1 or WP_058600795.1

88. Dihydroneopterin monophosphate dephosphorylase, EC 3.6.1.-
   Dihydroneopterin monophosphate + H2O → Dihydroneopterin + Phosphate  (cytosol)
   Genes: WP_058600795.1 or WP_058602178.1

89. Dihydroneopterin aldolase reversible, EC 4.1.2.25
   Dihydroneopterin ⇌ 6-hydroxymethyl dihydropterin + Glycolaldehyde  (cytosol)

90. 6-hydroxymethyl-dihydropterin pyrophosphokinase, EC 2.7.6.3
   6-hydroxymethyl dihydropterin + ATP → 6-hydroxymethyl-dihydropterin pyrophosphate + AMP + H+  (cytosol)
   Genes: WP_082684485.1

91. GTP cyclohydrolase II (25drapp), EC 3.5.4.25
   GTP + 3 H2O → 2,5-Diamino-6-(ribosylamino)-4-(3H)-pyrimidinone 5'-phosphate + Formate + 2 H+ + Diphosphate  (cytosol)
   Genes: WP_058600685.1

92. Diaminohydroxyphosphoribosylaminopryrimidine deaminase (25drapp), EC 3.5.4.26
   2,5-Diamino-6-(ribosylamino)-4-(3H)-pyrimidinone 5'-phosphate + H+ + H2O → 5-Amino-6-(5'-phosphoribosylamino)uracil + Ammonium  (cytosol)
   Genes: WP_058599617.1

93. 5-amino-6-(5-phosphoribosylamino)uracil reductase, EC 1.1.1.193
   5-Amino-6-(5'-phosphoribosylamino)uracil + H+ + NADPH → 5-Amino-6-(5'-phosphoribitylamino)uracil + NADP+  (cytosol)
   Genes: WP_058599617.1

94. Pyrimidine phosphatase, EC 3.1.3.-
   5-Amino-6-(5'-phosphoribitylamino)uracil + H2O → 4-(1-D-Ribitylamino)-5-aminouracil + Phosphate  (cytosol)

95. GTP diphosphokinase, EC 2.7.6.5
   ATP + GTP → AMP + Guanosine 3'-diphosphate 5'-triphosphate + H+  (cytosol)
   Genes: WP_058599852.1 or WP_058602311.1

96. Guanosine 3'-diphosphate 5'-triphosphate 3'-diphosphatase, EC 3.1.7.2
   Guanosine 3'-diphosphate 5'-triphosphate + H2O → GTP + Diphosphate  (cytosol)
   Genes: WP_058598343.1 or WP_058602311.1

97. Hydroxyethylthiazole kinase, EC 2.7.1.50
   4-Methyl-5-(2-hydroxyethyl)-thiazole + ATP → 4-Methyl-5-(2-phosphoethyl)-thiazole + ADP + H+  (cytosol)

98. Thiamine-phosphate diphosphorylase, EC 2.5.1.3
   2-Methyl-4-amino-5-hydroxymethylpyrimidine diphosphate + 4-Methyl-5-(2-phosphoethyl)-thiazole + H+ → Diphosphate + Thiamin monophosphate  (cytosol)
   Genes: WP_058600487.1

99. Thiamine-phosphate kinase, EC 2.7.4.16
   ATP + Thiamin monophosphate → ADP + Thiamine diphosphate  (cytosol)

100. Hydroxymethylpyrimidine kinase (ATP), EC 2.7.1.49
   4-Amino-5-hydroxymethyl-2-methylpyrimidine + ATP → 4-Amino-2-methyl-5-phosphomethylpyrimidine + ADP + H+  (cytosol)
   Genes: WP_058598553.1 or WP_058602175.1

101. Phosphomethylpyrimidine kinase, EC 2.7.4.7
   4-Amino-2-methyl-5-phosphomethylpyrimidine + ATP → 2-Methyl-4-amino-5-hydroxymethylpyrimidine diphosphate + ADP  (cytosol)
   Genes: WP_058598553.1

102. Isochorismate synthase, EC 5.4.4.2
   Chorismate ⇌ Isochorismate  (cytosol)

103. Isochorismatase, EC 3.3.2.1
   H2O + Isochorismate → 2,3-Dihydro-2,3-dihydroxybenzoate + Pyruvate  (cytosol)

104. 2,3-dihydro-2,3-dihydroxybenzoate dehydrogenase, EC 1.3.1.28
   2,3-Dihydro-2,3-dihydroxybenzoate + NAD+ ⇌ 2,3-Dihydroxybenzoate + H+ + NADH  (cytosol)
   Genes: WP_058598901.1 or WP_058599817.1

105. 2,3-dihydroxybenzoate adenylate synthase, EC 2.7.7.58
   2,3-Dihydroxybenzoate + ATP → (2,3-Dihydroxybenzoyl)adenylate + Diphosphate  (cytosol)

106. Enterochelin synthase
   3 (2,3-Dihydroxybenzoyl)adenylate + 3 L-seryl-AMP → 6 AMP + Enterochelin + 9 H+  (cytosol)
   Genes: WP_058600129.1

107. Lipoyl(octanoyl) transferase
   H+ + Octanoyl-ACP (n-C8:0ACP) → Acyl carrier protein + Octanoate (protein bound)  (cytosol)
   Genes: WP_058599867.1

108. Lipoate synthase
   [4Fe-4S] iron-sulfur cluster + 2 S-Adenosyl-L-methionine + H+ + NAD+ + Octanoate (protein bound) → [2Fe-2S] iron-sulfur cluster + 2 5'-Deoxyadenosine + 2 Fe2+ + Lipoate (protein bound) + 2 L-Methionine + NADH  (cytosol)
   Genes: WP_058598353.1

109. Biotin synthase
   [2Fe-2S] iron-sulfur cluster + S-Adenosyl-L-methionine + Dethiobiotin → [2Fe-1S] desulfurated iron-sulfur cluster + Biotin + 5'-Deoxyadenosine + H+ + L-Methionine  (cytosol)
   Genes: WP_058599036.1

110. SUF [2Fe-2S] regeneration
   [2Fe-1S] desulfurated iron-sulfur cluster + ATP + H2O + SufBCD scaffold complex + SufSE with bound sulfur → ADP + 5 H+ + Phosphate + SufBCD with bound [2Fe-2S] cluster + SufSE sulfur acceptor complex  (cytosol)
   Genes: WP_058598317.1 and WP_058598318.1 and WP_058598319.1 and WP_058598320.1 and WP_058600735.1

111. SUF [2Fe-2S] Synthesis II
   ATP + FADH2 + 2 Fe2+ + H2O + SufBCD with bound [2Fe-2S] cluster + 2 SufSE with bound sulfur → ADP + FAD + 7 H+ + Phosphate + SufBCD with two bound [2Fe-2S] clusters + 2 SufSE sulfur acceptor complex  (cytosol)

112. SUF [4Fe-4S] Reduction
   FADH2 + 2 H+ + SufBCD with two bound [2Fe-2S] clusters → FAD + SufBCD with bound [4Fe-4S] cluster  (cytosol)
   Genes: WP_058598317.1 and WP_058598318.1 and WP_058598319.1

113. SUF [4Fe-4S] Transfer
   4 H+ + SufBCD with bound [4Fe-4S] cluster → [4Fe-4S] iron-sulfur cluster + SufBCD scaffold complex  (cytosol)
   Genes: WP_058598239.1 and WP_058598317.1 and WP_058598318.1 and WP_058598319.1

114. SUF Cysteine desulfuration
   L-Cysteine + SufSE sulfur acceptor complex → L-Alanine + SufSE with bound sulfur  (cytosol)
   Genes: WP_058598320.1 and WP_058600735.1

115. SUF [2Fe-2S] Transfer
   4 H+ + SufBCD with bound [2Fe-2S] cluster → [2Fe-2S] iron-sulfur cluster + SufBCD scaffold complex  (cytosol)
   Genes: WP_058598239.1 and WP_058598317.1 and WP_058598318.1 and WP_058598319.1

116. 3-methyl-2-oxobutanoate hydroxymethyltransferase, EC 2.1.2.11
   3-Methyl-2-oxobutanoate + H2O + 5,10-Methylenetetrahydrofolate → 2-Dehydropantoate + 5,6,7,8-Tetrahydrofolate  (cytosol)
   Genes: WP_058599168.1

117. 2-dehydropantoate 2-reductase, EC 1.1.1.169
   2-Dehydropantoate + H+ + NADPH → NADP+ + (R)-Pantoate  (cytosol)
   Genes: WP_019996385.1

118. Pantothenate synthase, EC 6.3.2.1
   Beta-Alanine + ATP + (R)-Pantoate → AMP + H+ + (R)-Pantothenate + Diphosphate  (cytosol)
   Genes: WP_058599169.1

119. Pantothenate kinase, EC 2.7.1.33
   ATP + (R)-Pantothenate → D-4'-Phosphopantothenate + ADP + H+  (cytosol)
   Genes: WP_058602238.1

120. Phosphopantothenate-cysteine ligase, EC 6.3.2.5
   D-4'-Phosphopantothenate + CTP + L-Cysteine → N-((R)-4-Phosphopantothenoyl)-L-cysteine + CMP + H+ + Diphosphate  (cytosol)
   Genes: WP_058599153.1

121. Phosphopantothenoylcysteine decarboxylase, EC 4.1.1.36
   N-((R)-4-Phosphopantothenoyl)-L-cysteine + H+ → CO2 + Pantetheine 4'-phosphate  (cytosol)
   Genes: WP_058599153.1

122. Pantetheine-phosphate adenylyltransferase, EC 2.7.7.3
   ATP + H+ + Pantetheine 4'-phosphate → Dephospho-CoA + Diphosphate  (cytosol)
   Genes: WP_058598332.1

123. Dephospho-CoA kinase, EC 2.7.1.24
   ATP + Dephospho-CoA → ADP + CoA + H+  (cytosol)
   Genes: WP_082684759.1

124. NAD diphosphatase, EC 3.6.1.9
   H2O + NAD+ → AMP + 2 H+ + NMN  (cytosol)
   Genes: WP_058600852.1 or WP_058601000.1

125. NAD kinase, EC 2.7.1.23
   ATP + NAD+ → ADP + H+ + NADP+  (cytosol)
   Genes: WP_058602394.1

126. Nmn hydrolysis, EC 3.1.3.5
   H2O + NMN → Phosphate + N Ribosylnicotinamide C11H15N2O5  (extracellular space)
   Genes: WP_058601232.1

127. Nicotinamidase, EC 3.5.1.19
   H2O + Nicotinamide → Nicotinate + Ammonium  (cytosol)
   Genes: WP_058598949.1 or WP_058602387.1

128. Nicotinic acid mononucleotide pyrophosphorylase, EC 6.3.4.21
   ATP + H2O + Nicotinate + 5-Phospho-alpha-D-ribose 1-diphosphate → ADP + Nicotinate D-ribonucleotide + Phosphate + Diphosphate  (cytosol)
   Genes: WP_058601352.1

129. Ribosylnicotinamide kinase, EC 2.7.1.22
   ATP + N Ribosylnicotinamide C11H15N2O5 → ADP + H+ + NMN  (cytosol)
   Genes: WP_058598801.1

130. (L-seryl)adenylate synthase
   ATP + H+ + L-Serine ⇌ Diphosphate + L-seryl-AMP  (cytosol)
   Genes: WP_058601187.1 or WP_082684534.1